# Folate transport and metabolism - Streptococcus mutans NN2025 (serotype c)
KEGG pathway smc04981
Organism: Streptococcus mutans NN2025 (serotype c) (Prokaryotes > Bacteria > Bacilli > Streptococcus)
Derived from the reference map by orthology, which does not show that the pathway is active here.
Class: Organismal Systems > Digestive system

[Genes]
* SmuNN2025_1629: putative 5-formyltetrahydrofolate cyclo-ligase [K01934; EC 6.3.3.2]
* dfrA (SmuNN2025_1081): putative dihydrofolate reductase [K00287; EC 1.5.1.3]
* glyA (SmuNN2025_0954): putative serine hydroxymethyltransferase [K00600; EC 2.1.2.1]
* thyA (SmuNN2025_1083): thymidylate synthase [K00560; EC 2.1.1.45]
* mmuM (SmuNN2025_1077): putative methyltransferase [K00547; EC 2.1.1.10]
